One subsystem of AGORA2 Dehalobacterium formicoaceticum DMC, a genome-scale metabolic model of Dehalobacterium formicoaceticum DMC, version 2.01: 13 reactions.

reaction | equation | compartment | EC | gene rule | PMID
Chorismate pyruvate lyase | chorismate → 4-hydroxybenzoate + Pyruvate | cytosol | 4.1.3.40 | - | -
Hydroxybenzoate octaprenyltransferase | 4-hydroxybenzoate + all-trans-Octaprenyl diphosphate → 3-Octaprenyl-4-hydroxybenzoate + Diphosphate | cytosol | 2.5.1.39 | - | -
Octaprenyl-hydroxybenzoate decarboxylase | 3-Octaprenyl-4-hydroxybenzoate + H+ → 2-Octaprenylphenol + CO2 | cytosol | 4.1.1.- | - | -
2-Octaprenylphenol hydroxylase (anaerobic) | 2-Octaprenylphenol + 2 ATP + 3 H2O + NAD+ → 2-Octaprenyl-6-hydroxyphenol + 2 ADP + 3 H+ + NADH + 2 phosphate | cytosol | - | - | -
2-octaprenyl-6-hydroxyphenol methylase | 2-Octaprenyl-6-hydroxyphenol + S-Adenosyl-L-methionine → 2-Octaprenyl-6-methoxyphenol + S-Adenosyl-L-homocysteine + H+ | cytosol | 2.1.1.222, 2.1.1.64 | - | -
2-octaprenyl-6-methoxyphenol hydroxylase (anaerobic) | 2-Octaprenyl-6-methoxyphenol + 2 ATP + 3 H2O + NAD+ → 2-Octaprenyl-6-methoxy-1,4-benzoquinol + 2 ADP + 3 H+ + NADH + 2 phosphate | cytosol | 1.14.13.- | - | -
2-Octaprenyl-6-methoxy-benzoquinol methylase | 2-Octaprenyl-6-methoxy-1,4-benzoquinol + S-Adenosyl-L-methionine → 2-Octaprenyl-3-methyl-6-methoxy- 1,4-benzoquinol + S-Adenosyl-L-homocysteine + H+ | cytosol | 2.1.1.201 | - | -
2-Octaprenyl-3-methyl-6-methoxy-1,4-benzoquinol hydroxylase (anaerobic) | 2-Octaprenyl-3-methyl-6-methoxy- 1,4-benzoquinol + 2 ATP + 3 H2O + NAD+ → 2-Octaprenyl-3-methyl-5-hydroxy-6-methoxy-1,4-benzoquinol + 2 ADP + 3 H+ + NADH + 2 phosphate | cytosol | 1.14.13.- | - | -
3-Dimethylubiquinonol 3-methyltransferase | 2-Octaprenyl-3-methyl-5-hydroxy-6-methoxy-1,4-benzoquinol + S-Adenosyl-L-methionine → S-Adenosyl-L-homocysteine + H+ + Ubiquinol-8 | cytosol | 2.1.1.64 | - | -
S-adenosylmethione:2-demthylmenaquinone methyltransferase (menaquinone 7), reversed | S-Adenosyl-L-homocysteine + H+ + Menaquinone 7 → 2-Demethylmenaquinone 7 + S-Adenosyl-L-methionine | cytosol | 2.1.1.163 | - | -
1,4-dihydroxy-2-naphthoate polyprenyltransferase | 2-Demethylmenaquinone 7 + CO2 + NADH + Diphosphate → 1,4-Dihydroxy-2-naphthoate + all-trans-Heptaprenyl diphosphate + NAD+ | cytosol | 2.5.1.74 | - | -
1,4-dihydroxy-2-naphthoate octaprenyltransferase | 1,4-Dihydroxy-2-naphthoate + H+ + all-trans-Octaprenyl diphosphate → 2-Demethylmenaquinol 8 + CO2 + Diphosphate | cytosol | 2.5.1.74 | - | -
S-adenosylmethione:2-demthylmenaquinone methyltransferase (menaquinone 8) | 2-Demethylmenaquinone 8 + S-Adenosyl-L-methionine → S-Adenosyl-L-homocysteine + H+ + Menaquinone 8 | cytosol | - | - | -

Subsystem: Ubiquinone and other terpenoid-quinone biosynthesis